L-homocysteine biosynthesis in Mycobacterium innocens

Class: Amino-acid biosynthesis. Proteins placed by automatic annotation (unreviewed entries).

Sub-pathway: L-homocysteine from S-adenosyl-L-homocysteine
Step 1 of 1: adenosylhomocysteinase (EC 3.13.2.1). Genes: ahcY (LAUMK13_01119, A0A498PW39)
  S-adenosyl-L-homocysteine + H2O = L-homocysteine + adenosine [RHEA:21708]
